Fatty acid biosynthesis in Motacilla alba

Class: Lipid metabolism. Proteins placed by automatic annotation (unreviewed entries).

Member: 3-hydroxyacyl-[acyl-carrier-protein] dehydratase (EC 4.2.1.59); 3-oxoacyl-[acyl-carrier-protein] reductase (EC 1.1.1.100); beta-ketoacyl-[acyl-carrier-protein] synthase I (EC 2.3.1.41); [acyl-carrier-protein] S-malonyltransferase (EC 2.3.1.39); enoyl-[acyl-carrier-protein] reductase (NADPH, Re-specific) (EC 1.3.1.39); enoyl-[acyl-carrier-protein] reductase (EC 1.3.1.104); oleoyl-[acyl-carrier-protein] hydrolase (EC 3.1.2.14); [acyl-carrier-protein] S-acetyltransferase (EC 2.3.1.38). Genes: Fasn (MOTALB_R14652, A0A7K5CK31)
  a (3R)-hydroxyacyl-[ACP] = a (2E)-enoyl-[ACP] + H2O [RHEA:13097]
  (3R)-hydroxydecanoyl-[ACP] = (2E)-decenoyl-[ACP] + H2O [RHEA:41860]
  a (3R)-hydroxyacyl-[ACP] + NADP(+) = a 3-oxoacyl-[ACP] + NADPH + H(+) [RHEA:17397]
  a fatty acyl-[ACP] + malonyl-[ACP] + H(+) = a 3-oxoacyl-[ACP] + holo-[ACP] + CO2 [RHEA:22836]
  holo-[ACP] + malonyl-CoA = malonyl-[ACP] + CoA [RHEA:41792]
  decanoyl-[ACP] + malonyl-[ACP] + H(+) = 3-oxododecanoyl-[ACP] + holo-[ACP] + CO2 [RHEA:41868]
  hexanoyl-[ACP] + malonyl-[ACP] + H(+) = 3-oxooctanoyl-[ACP] + holo-[ACP] + CO2 [RHEA:41836]
  octanoyl-[ACP] + malonyl-[ACP] + H(+) = 3-oxodecanoyl-[ACP] + holo-[ACP] + CO2 [RHEA:41852]
  dodecanoyl-[ACP] + malonyl-[ACP] + H(+) = 3-oxotetradecanoyl-[ACP] + holo-[ACP] + CO2 [RHEA:41884]
  tetradecanoyl-[ACP] + malonyl-[ACP] + H(+) = 3-oxohexadecanoyl-[ACP] + holo-[ACP] + CO2 [RHEA:41900]
  butanoyl-[ACP] + malonyl-[ACP] + H(+) = 3-oxohexanoyl-[ACP] + holo-[ACP] + CO2 [RHEA:41820]
  a 2,3-saturated acyl-[ACP] + NADP(+) = a (2E)-enoyl-[ACP] + NADPH + H(+) [RHEA:22564]
  (3R)-hydroxyhexadecanoyl-[ACP] = (2E)-hexadecenoyl-[ACP] + H2O [RHEA:41908]
  3-oxooctanoyl-[ACP] + NADPH + H(+) = (3R)-hydroxyoctanoyl-[ACP] + NADP(+) [RHEA:41840]
  3-oxohexanoyl-[ACP] + NADPH + H(+) = (3R)-hydroxyhexanoyl-[ACP] + NADP(+) [RHEA:41824]
  hexadecanoyl-[ACP] + malonyl-[ACP] + H(+) = 3-oxooctadecanoyl-[ACP] + holo-[ACP] + CO2 [RHEA:41916]
  (3R)-hydroxytetradecanoyl-[ACP] = (2E)-tetradecenoyl-[ACP] + H2O [RHEA:41892]
  (3R)-hydroxybutanoyl-[ACP] = (2E)-butenoyl-[ACP] + H2O [RHEA:41808]
  3-oxobutanoyl-[ACP] + NADPH + H(+) = (3R)-hydroxybutanoyl-[ACP] + NADP(+) [RHEA:41804]
  3-oxohexadecanoyl-[ACP] + NADPH + H(+) = (3R)-hydroxyhexadecanoyl-[ACP] + NADP(+) [RHEA:41904]
  (3R)-hydroxyoctanoyl-[ACP] = (2E)-octenoyl-[ACP] + H2O [RHEA:41844]
  (2E)-butenoyl-[ACP] + NADPH + H(+) = butanoyl-[ACP] + NADP(+) [RHEA:41812]
  (3R)-hydroxydodecanoyl-[ACP] = (2E)-dodecenoyl-[ACP] + H2O [RHEA:41876]
  (3R)-hydroxyhexanoyl-[ACP] = (2E)-hexenoyl-[ACP] + H2O [RHEA:41828]
  3-oxodecanoyl-[ACP] + NADPH + H(+) = (3R)-hydroxydecanoyl-[ACP] + NADP(+) [RHEA:41856]
  (2E)-octadecenoyl-[ACP] + NADPH + H(+) = octadecanoyl-[ACP] + NADP(+) [RHEA:41928]
  (2E)-hexenoyl-[ACP] + NADPH + H(+) = hexanoyl-[ACP] + NADP(+) [RHEA:41832]
  (2E)-hexadecenoyl-[ACP] + NADPH + H(+) = hexadecanoyl-[ACP] + NADP(+) [RHEA:41912]
  (2E)-tetradecenoyl-[ACP] + NADPH + H(+) = tetradecanoyl-[ACP] + NADP(+) [RHEA:41896]
  hexadecanoyl-[ACP] + H2O = hexadecanoate + holo-[ACP] + H(+) [RHEA:41932]
  3-oxooctadecanoyl-[ACP] + NADPH + H(+) = (3R)-hydroxyoctadecanoyl-[ACP] + NADP(+) [RHEA:41920]
  holo-[ACP] + acetyl-CoA = acetyl-[ACP] + CoA [RHEA:41788]
  tetradecanoyl-[ACP] + H2O = tetradecanoate + holo-[ACP] + H(+) [RHEA:30123]
  (2E)-decenoyl-[ACP] + NADPH + H(+) = decanoyl-[ACP] + NADP(+) [RHEA:41864]
  (2E)-dodecenoyl-[ACP] + NADPH + H(+) = dodecanoyl-[ACP] + NADP(+) [RHEA:41880]
  3-oxododecanoyl-[ACP] + NADPH + H(+) = (3R)-hydroxydodecanoyl-[ACP] + NADP(+) [RHEA:41872]
  acetyl-[ACP] + malonyl-[ACP] + H(+) = 3-oxobutanoyl-[ACP] + holo-[ACP] + CO2 [RHEA:41800]
  3-oxotetradecanoyl-[ACP] + NADPH + H(+) = (3R)-hydroxytetradecanoyl-[ACP] + NADP(+) [RHEA:41888]
  (2E)-octenoyl-[ACP] + NADPH + H(+) = octanoyl-[ACP] + NADP(+) [RHEA:41848]
  (3R)-hydroxyoctadecanoyl-[ACP] = (2E)-octadecenoyl-[ACP] + H2O [RHEA:41924]
Member: [acyl-carrier-protein] S-malonyltransferase (EC 2.3.1.39). Genes: Mcat (MOTALB_R09079, A0A7K5BPI5), Aft91 (MOTALB_R08720, A0A7K5CPS3)
  holo-[ACP] + malonyl-CoA = malonyl-[ACP] + CoA [RHEA:41792]
Member: very-long-chain (3R)-3-hydroxyacyl-CoA dehydratase (EC 4.2.1.134). Genes: Hacd1 (MOTALB_R14267, A0A7K5BL39), Hacd3 (MOTALB_R13298, A0A7K5BLQ2), Hacd4 (MOTALB_R11018, A0A7K5BR85), Hacd2 (MOTALB_R04942, A0A7K5CAW9)
  a very-long-chain (3R)-3-hydroxyacyl-CoA = a very-long-chain (2E)-enoyl-CoA + H2O [RHEA:45812]
  (3R)-hydroxyhexadecanoyl-CoA = (2E)-hexadecenoyl-CoA + H2O [RHEA:39159]
